Glutathione metabolism in Paenibacillus validus

Class: Sulfur metabolism. Proteins placed by automatic annotation (unreviewed entries).

Member: glutathione gamma-glutamate hydrolase (EC 3.4.19.13); gamma-glutamyltransferase (EC 2.3.2.2). Genes: ggt (GNP93_19980, A0A7X3CV88)
  glutathione + H2O = L-cysteinylglycine + L-glutamate [RHEA:28807]
  an N-terminal (5-L-glutamyl)-[peptide] + an alpha-amino acid = 5-L-glutamyl amino acid + an N-terminal L-alpha-aminoacyl-[peptide] [RHEA:23904]
  an S-substituted glutathione + H2O = an S-substituted L-cysteinylglycine + L-glutamate [RHEA:59468]
Member: glutathione gamma-glutamate hydrolase (EC 3.4.19.13); gamma-glutamyltransferase (EC 2.3.2.2). Genes: ggt (GNP93_08610, A0A7X2ZAU9)
  an S-substituted glutathione + H2O = an S-substituted L-cysteinylglycine + L-glutamate [RHEA:59468]
  glutathione + H2O = L-cysteinylglycine + L-glutamate [RHEA:28807]
  an N-terminal (5-L-glutamyl)-[peptide] + an alpha-amino acid = 5-L-glutamyl amino acid + an N-terminal L-alpha-aminoacyl-[peptide] [RHEA:23904]
